Isopentenyl diphosphate biosynthesis via mevalonate pathway in Halobaculum saliterrae

Class: Isoprenoid biosynthesis. Proteins placed by automatic annotation (unreviewed entries).

Sub-pathway: isopentenyl diphosphate from (R)-mevalonate
Step 1 of 3: mevalonate kinase (EC 2.7.1.36). Genes: mvk (GRX01_13120, A0A6B0SUE2)
  (R)-mevalonate + ATP = (R)-5-phosphomevalonate + ADP + H(+) [RHEA:17065]
